# Carbohydrate metabolism > nucleotide sugar biosynthesis > GDP-L-fucose biosynthesis > salvage biosynthesis > bifunctional L-fucokinase and GDP-L-fucose pyrophosphorylase

Organism: Quercus lobata
Source: MapMan bin assignment (PLAZA 5.0)

Genes assigned to this bin (1):
- FKGP (L-fucokinase/GDP-L-fucose pyrophosphorylase)

Identifier: 3.13.2.2.1
Parent bin: Carbohydrate metabolism > nucleotide sugar biosynthesis > GDP-L-fucose biosynthesis > salvage biosynthesis
